# Taurine and hypotaurine metabolism - Polaribacter haliotis
KEGG pathway phal00430
Organism: Polaribacter haliotis (Prokaryotes > Bacteria > Bacteroidota > Polaribacter)
Derived from the reference map by orthology, which does not show that the pathway is active here.
Class: Metabolism > Metabolism of other amino acids

## Phosphate acetyltransferase-acetate kinase pathway, acetyl-CoA => acetate (module M00579, complete in this genome)
1) Acetyl-CoA <=> Acetyl phosphate. Acetyl-CoA + Orthophosphate <=> CoA + Acetyl phosphate (R00230, EC 2.3.1.8). Catalysed by phosphate acetyltransferase: pta (H9I45_15710).
2) Acetyl phosphate <=> Acetate. ATP + Acetate <=> ADP + Acetyl phosphate (R00315, EC 2.7.2.1). Catalysed by acetate kinase: H9I45_15705.

## Further reactions
- Taurine => 5-L-Glutamyl-taurine. (5-L-Glutamyl)-peptide + Taurine <=> Peptide + 5-L-Glutamyl-taurine (R01687, EC 2.3.2.2). Catalysed by gamma-glutamyltranspeptidase / glutathione hydrolase: ggt (H9I45_15540).
- L-Alanine <=> Pyruvate. L-Alanine + NAD+ + H2O <=> Pyruvate + Ammonia + NADH + H+ (R00396, EC 1.4.1.1). Catalysed by alanine dehydrogenase: H9I45_03165.

## Modules complete in this genome
- Phosphate acetyltransferase-acetate kinase pathway, acetyl-CoA => acetate (M00579)
